DNA replication in Vibrio fortis

Class: Genetic information processing. Proteins placed by automatic annotation (unreviewed entries).

Member: ribonucleoside-diphosphate reductase (EC 1.17.4.1). Genes: VFDL14_05920 (A0A066US63)
  a 2'-deoxyribonucleoside 5'-diphosphate + [thioredoxin]-disulfide + H2O = a ribonucleoside 5'-diphosphate + [thioredoxin]-dithiol [RHEA:23252]
Other members. Genes: VFDL14_05925 (A0A066UWM6)
